Protein modification > phosphorylation > AGC protein kinase superfamily
Physcomitrium patens, MapMan bin assignment (PLAZA 5.0)

Identifier: 18.4.6
Parent bin: Protein modification > phosphorylation
Child terms with annotated genes: Protein modification > phosphorylation > AGC protein kinase superfamily > protein kinase (MAST) (5); Protein modification > phosphorylation > AGC protein kinase superfamily > protein kinase (PDK) (1); Protein modification > phosphorylation > AGC protein kinase superfamily > protein kinase (AGC-VI/PKA) (3); Protein modification > phosphorylation > AGC protein kinase superfamily > protein kinase (AGC-VII/NDR) (7); Protein modification > phosphorylation > AGC protein kinase superfamily > protein kinase (AGC-VIII) (12)

Protein modification > phosphorylation > AGC protein kinase superfamily > protein kinase (MAST) (5):
LOC112285698, LOC112275261, LOC112274070, LOC112295974, LOC112276380

Protein modification > phosphorylation > AGC protein kinase superfamily > protein kinase (PDK) (1):
- LOC112277681 (3-phosphoinositide-dependent protein kinase 1)

Protein modification > phosphorylation > AGC protein kinase superfamily > protein kinase (AGC-VI/PKA) (3):
LOC112293573, LOC112277327, LOC112289794

Protein modification > phosphorylation > AGC protein kinase superfamily > protein kinase (AGC-VII/NDR) (7):
LOC112285132, LOC112286071, LOC112288658, LOC112279133, LOC112284297, LOC112289048, LOC112279132

Protein modification > phosphorylation > AGC protein kinase superfamily > protein kinase (AGC-VIII) (12):
Pp3c18_1980, LOC112274209, LOC112292570, LOC112295549, Pp3c9_20750, LOC112284749, LOC112286760, LOC112291637, LOC112292814, Pp3c1_23790, Pp3c9_20790, LOC112272635
